MapMan bin: RNA processing > RNA modification > mRNA polyadenylation > Cleavage Stimulatory Factor (CstF) complex > component CstF50
Species: Chenopodium quinoa
Database: MapMan bin assignment (MapMan store resource 546)
Identifier: 16.2.2.3.3
Parent bin: RNA processing > RNA modification > mRNA polyadenylation > Cleavage Stimulatory Factor (CstF) complex

Genes assigned to this bin (2):
- aur62039658-ra
- aur62032115-ra
